Pentose phosphate pathway in Trueperella bernardiae

Class: Carbohydrate degradation. Proteins placed by automatic annotation (unreviewed entries).

Sub-pathway: D-glyceraldehyde 3-phosphate and beta-D-fructose 6-phosphate from D-ribose 5-phosphate and D-xylulose 5-phosphate (non-oxidative stage)
Step 2 of 3: transaldolase (EC 2.2.1.2). Genes: tal (AQZ59_00325, A0A0W1KN12)
  D-sedoheptulose 7-phosphate + D-glyceraldehyde 3-phosphate = D-erythrose 4-phosphate + beta-D-fructose 6-phosphate [RHEA:17053]

Sub-pathway: D-ribulose 5-phosphate from D-glucose 6-phosphate (oxidative stage)
Step 1 of 3: glucose-6-phosphate dehydrogenase (NADP(+)) (EC 1.1.1.49); glucose-6-phosphate dehydrogenase [NAD(P)(+)] (EC 1.1.1.363). Genes: zwf (AQZ59_00326, A0A0W1KLY2)
  D-glucose 6-phosphate + NADP(+) = 6-phospho-D-glucono-1,5-lactone + NADPH + H(+) [RHEA:15841]
Step 3 of 3: phosphogluconate dehydrogenase (NADP(+)-dependent, decarboxylating) (EC 1.1.1.44). Genes: gndA (AQZ59_01671, A0A0W1KHK4)
  6-phospho-D-gluconate + NADP(+) = D-ribulose 5-phosphate + CO2 + NADPH [RHEA:10116]
